Organism: Rhizobium metallidurans. Proteins placed by automatic annotation (unreviewed entries).

Sub-pathway: UDP-alpha-D-glucuronate from UDP-alpha-D-glucose
Step 1 of 1: UDP-glucose 6-dehydrogenase (EC 1.1.1.22). Genes: GGQ67_002686 (A0A7W6GBP6)
  UDP-alpha-D-glucose + 2 NAD(+) + H2O = UDP-alpha-D-glucuronate + 2 NADH + 3 H(+) [RHEA:23596]

Pathway: UDP-alpha-D-glucuronate biosynthesis (nucleotide-sugar biosynthesis) in Rhizobium metallidurans.
